RNA polymerase - Aliinostoc sp. HNIBRCY26
KEGG pathway alih03020
Organism: Aliinostoc sp. HNIBRCY26 (Prokaryotes > Bacteria > Cyanobacteriota > Aliinostoc)
Projected from a reference pathway through KEGG orthologs, so not all of it need apply to this organism.
Only part of this genome's gene assignments is listed here.
Class: Genetic Information Processing > Transcription

## Genes
- rpoB (ACQFX9_01870): DNA-directed RNA polymerase subunit beta [K03043; EC 2.7.7.6]
